Chromatin organisation > post-translational histone modification > histone acetylation > NuA4 histone acetyltransferase complex > TINTIN module > component EAF7
Magnolia biondii, MapMan bin assignment (PLAZA 5.0)

Identifier: 12.3.1.1.3.1
Parent bin: Chromatin organisation > post-translational histone modification > histone acetylation > NuA4 histone acetyltransferase complex > TINTIN module

Genes assigned to this bin (1):
- MBI16_g10268_MAGBIO
